AMP biosynthesis via de novo pathway in Brassica oleracea var. oleracea

Class: Purine metabolism. Proteins placed by automatic annotation (unreviewed entries).

Sub-pathway: AMP from IMP
Step 1 of 2: adenylosuccinate synthase (EC 6.3.4.4). Genes: PURA (A0A0D3BX87)
  IMP + L-aspartate + GTP = N(6)-(1,2-dicarboxyethyl)-AMP + GDP + phosphate + 2 H(+) [RHEA:15753]
Step 2 of 2: adenylosuccinate lyase (EC 4.3.2.2). Genes: Bo3g157010 (A0A0D3BK99), Bo7g106000 (A0A0D3DEV2)
  N(6)-(1,2-dicarboxyethyl)-AMP = fumarate + AMP [RHEA:16853]
  (2S)-2-[5-amino-1-(5-phospho-beta-D-ribosyl)imidazole-4-carboxamido]succinate = 5-amino-1-(5-phospho-beta-D-ribosyl)imidazole-4-carboxamide + fumarate [RHEA:23920]
Step 2 of 2: adenylosuccinate lyase (EC 4.3.2.2). Genes: Bo1g019590 (A0A0D3A438)
  (2S)-2-[5-amino-1-(5-phospho-beta-D-ribosyl)imidazole-4-carboxamido]succinate = 5-amino-1-(5-phospho-beta-D-ribosyl)imidazole-4-carboxamide + fumarate [RHEA:23920]
  N(6)-(1,2-dicarboxyethyl)-AMP = fumarate + AMP [RHEA:16853]
